Organism: Desulfuromonas soudanensis. Proteins placed by automatic annotation (unreviewed entries).

Sub-pathway: AMP from IMP
Step 1 of 2: adenylosuccinate synthase (EC 6.3.4.4). Genes: purA (DSOUD_3400, A0A0M3QGJ9)
  IMP + L-aspartate + GTP = N(6)-(1,2-dicarboxyethyl)-AMP + GDP + phosphate + 2 H(+) [RHEA:15753]
Step 2 of 2: adenylosuccinate lyase (EC 4.3.2.2). Genes: DSOUD_2584 (A0A0M4DJ41)
  (2S)-2-[5-amino-1-(5-phospho-beta-D-ribosyl)imidazole-4-carboxamido]succinate = 5-amino-1-(5-phospho-beta-D-ribosyl)imidazole-4-carboxamide + fumarate [RHEA:23920]
  N(6)-(1,2-dicarboxyethyl)-AMP = fumarate + AMP [RHEA:16853]

Pathway: AMP biosynthesis via de novo pathway (purine metabolism) in Desulfuromonas soudanensis.
